Pathway: Integrated stress response (ISR) signaling pathway - Anopheles marshallii
KEGG pathway amrs04156
Organism: Anopheles marshallii (Eukaryotes > Animals > Insects > Diptera)
Derived from the reference map by orthology, which does not show that the pathway is active here.
Only part of this genome's gene assignments is listed here.
Class: Cellular Processes > Cell growth and death

[Genes]
* eIF2alpha (128710246): translation initiation factor 2 subunit 1 [K03237]
* eIF2beta (128716302): translation initiation factor 2 subunit 2 [K03238]
* eIF2Balpha (128719572): translation initiation factor eIF-2B subunit alpha [K03239]
* 128714693: translation initiation factor eIF-2B subunit epsilon-like [K03240]
* eIF2Bgamma (128711278): translation initiation factor eIF-2B subunit gamma [K03241]
* 128710241: translation initiation factor 2 subunit 3 [K03242]
* eIF2Bdelta (128711576): translation initiation factor eIF-2B subunit delta [K03680]
* eIF2Bbeta (128713578): translation initiation factor eIF-2B subunit beta [K03754]
* Hsc70-5 (128719062): molecular chaperone DnaK [K04043]
* 128706707: chaperonin GroEL [K04077; EC 5.6.1.7]
* 128711447: heat shock protein 83 [K04079]
* 128715434: heat shock protein 83-like [K04079]
* 128715435: heat shock protein 83 [K04079]
* 128709531: serine/threonine-protein phosphatase alpha-2 isoform isoform X1 [K06269; EC 3.1.3.16]
* flw (128709772): serine/threonine-protein phosphatase PP1-beta catalytic subunit [K06269; EC 3.1.3.16]
* Tor (128714011): serine/threonine-protein kinase mTOR [K07203; EC 2.7.11.1]
* raptor (128711681): regulatory associated protein of mTOR [K07204]
* Lst8 (128708018): target of rapamycin complex subunit LST8 [K08266]
* 128708479: GABA(A) receptor-associated protein [K08341]
* Lon (128719284): ATP-dependent Lon protease [K08675; EC 3.4.21.53]
* 128715243: eukaryotic translation initiation factor 2-alpha kinase 3 [K08860; EC 2.7.11.1]
* Hsc70-3 (128709661): endoplasmic reticulum chaperone BiP [K09490; EC 5.6.1.10]
* 128707229: eukaryotic translation initiation factor 2-alpha kinase 1 [K16194; EC 2.7.11.1]
* Gcn2 (128719520): eukaryotic translation initiation factor 2-alpha kinase 4 [K16196; EC 2.7.11.1]
* Tti1 (128708144): TELO2-interacting protein 1 [K20403]
